Organism: Aplosporella prunicola CBS 121167. Proteins placed by automatic annotation (unreviewed entries).

Sub-pathway: L-leucine from 3-methyl-2-oxobutanoate
Step 2 of 4: 3-isopropylmalate dehydratase (EC 4.2.1.33). Genes: K452DRAFT_351548 (A0A6A6BB58)
  (2R,3S)-3-isopropylmalate = (2S)-2-isopropylmalate [RHEA:32287]
Step 3 of 4: 3-isopropylmalate dehydrogenase (EC 1.1.1.85). Genes: K452DRAFT_286226 (A0A6A6BLF3)
  (2R,3S)-3-isopropylmalate + NAD(+) = 4-methyl-2-oxopentanoate + CO2 + NADH [RHEA:32271]

Pathway: L-leucine biosynthesis (amino-acid biosynthesis) in Aplosporella prunicola CBS 121167.
